A KEGG organism pathway
Organism: Devosia rhodophyticola (Prokaryotes > Bacteria > Alphaproteobacteria > Devosia)
Genes are placed on KEGG's reference pathway by orthology. The organism may not use every step.

Reaction sequence 1:
1) Pyruvate + Thiamin diphosphate => 2-(alpha-Hydroxyethyl)thiamine diphosphate. Pyruvate + Thiamin diphosphate <=> 2-(alpha-Hydroxyethyl)thiamine diphosphate + CO2 (R00014, EC 1.2.4.1). Catalysed by pyruvate dehydrogenase E1 component subunit alpha: pdhA (PSQ90_16320); pyruvate dehydrogenase E1 component subunit beta: PSQ90_16330.
2) 2-(alpha-Hydroxyethyl)thiamine diphosphate + Enzyme N6-(lipoyl)lysine <=> [Dihydrolipoyllysine-residue acetyltransferase] S-acetyldihydrolipoyllysine + Thiamin diphosphate (R03270, EC 1.2.4.1). Catalysed by pyruvate dehydrogenase E1 component subunit alpha: pdhA; pyruvate dehydrogenase E1 component subunit beta: PSQ90_16330.
3) [Dihydrolipoyllysine-residue acetyltransferase] S-acetyldihydrolipoyllysine <=> Acetyl-CoA + Enzyme N6-(dihydrolipoyl)lysine. Acetyl-CoA + Enzyme N6-(dihydrolipoyl)lysine <=> CoA + [Dihydrolipoyllysine-residue acetyltransferase] S-acetyldihydrolipoyllysine (R02569, EC 2.3.1.12). Catalysed by pyruvate dehydrogenase E2 component (dihydrolipoyllysine-residue acetyltransferase): PSQ90_16335.
  Alternative to steps 1-3: Pyruvate => Acetyl-CoA. Pyruvate + CoA + NAD+ <=> Acetyl-CoA + CO2 + NADH + H+ (R00209, EC 1.2.1.104). Catalysed by pyruvate dehydrogenase E1 component subunit alpha: pdhA; pyruvate dehydrogenase E1 component subunit beta: PSQ90_16330; dihydrolipoyl dehydrogenase: lpdA (PSQ90_08940), lpdA (PSQ90_16345); pyruvate dehydrogenase E2 component (dihydrolipoyllysine-residue acetyltransferase): PSQ90_16335.
4) Enzyme N6-(dihydrolipoyl)lysine <=> Enzyme N6-(lipoyl)lysine. Enzyme N6-(dihydrolipoyl)lysine + NAD+ <=> Enzyme N6-(lipoyl)lysine + NADH + H+ (R07618, EC 1.8.1.4). Catalysed by dihydrolipoyl dehydrogenase: lpdA.

Reaction sequence 2 (genes listed for only part of it):
1) Oxaloacetate => Phosphoenolpyruvate. ATP + Oxaloacetate <=> ADP + Phosphoenolpyruvate + CO2 (R00341, EC 4.1.1.49). Catalysed by phosphoenolpyruvate carboxykinase (ATP): pckA (PSQ90_05510).
2) Phosphoenolpyruvate <=> 2-Phospho-D-glycerate. 2-Phospho-D-glycerate <=> Phosphoenolpyruvate + H2O (R00658, EC 4.2.1.11). Catalysed by enolase 1/2/3: eno (PSQ90_05960), eno (PSQ90_16625).
3) 2-Phospho-D-glycerate <=> 3-Phospho-D-glycerate (R01518, EC 5.4.2.11). Catalysed by 2,3-bisphosphoglycerate-dependent phosphoglycerate mutase: PSQ90_08045.
4) 3-Phospho-D-glycerate <=> 3-Phospho-D-glyceroyl phosphate. ATP + 3-Phospho-D-glycerate <=> ADP + 3-Phospho-D-glyceroyl phosphate (R01512, EC 2.7.2.3). Catalysed by phosphoglycerate kinase: PSQ90_11430.
5) 3-Phospho-D-glyceroyl phosphate <=> D-Glyceraldehyde 3-phosphate. D-Glyceraldehyde 3-phosphate + Orthophosphate + NAD+ <=> 3-Phospho-D-glyceroyl phosphate + NADH + H+ (R01061, EC 1.2.1.12). Catalysed by glyceraldehyde 3-phosphate dehydrogenase (phosphorylating): gap (PSQ90_11435).
6) D-Glyceraldehyde 3-phosphate <=> Glycerone phosphate. Reaction R01015. No gene is listed for this step.
7) Glycerone phosphate + D-Glyceraldehyde 3-phosphate <=> D-Fructose 1,6-bisphosphate. D-Fructose 1,6-bisphosphate <=> Glycerone phosphate + D-Glyceraldehyde 3-phosphate (R01068, EC 4.1.2.13). Catalysed by fructose-bisphosphate aldolase, class I: PSQ90_11425; fructose-bisphosphate aldolase, class II: PSQ90_10675.
8) D-Fructose 1,6-bisphosphate => D-Fructose 6-phosphate. D-Fructose 1,6-bisphosphate + H2O <=> D-Fructose 6-phosphate + Orthophosphate (R00762, EC 3.1.3.11). Catalysed by fructose-1,6-bisphosphatase I: PSQ90_02335; fructose-1,6-bisphosphatase II / sedoheptulose-1,7-bisphosphatase: glpX (PSQ90_00820).

Reaction sequence 3 (genes listed for only part of it):
1) alpha-D-Glucose => alpha-D-Glucose 6-phosphate. Reaction R01786 or R02189 or R09085. No gene is listed for this step.
2) alpha-D-Glucose 6-phosphate <=> D-Fructose 6-phosphate (R13199, EC 5.3.1.9). Catalysed by glucose-6-phosphate isomerase: pgi (PSQ90_16005).
3) D-Fructose 6-phosphate => D-Fructose 1,6-bisphosphate. Reaction R00756 or R05805. No gene is listed for this step.
4) D-Fructose 1,6-bisphosphate <=> Glycerone phosphate + D-Glyceraldehyde 3-phosphate. Reaction R01068 (PSQ90_11425, PSQ90_10675), as in step 7 of reaction sequence 2.
5) Glycerone phosphate <=> D-Glyceraldehyde 3-phosphate. Reaction R01015. No gene is listed for this step.
6) D-Glyceraldehyde 3-phosphate <=> 3-Phospho-D-glyceroyl phosphate. Reaction R01061 (gap), as in step 5 of reaction sequence 2.
7) 3-Phospho-D-glyceroyl phosphate <=> 3-Phospho-D-glycerate. Reaction R01512 (PSQ90_11430), as in step 4 of reaction sequence 2.
8) 3-Phospho-D-glycerate <=> 2-Phospho-D-glycerate. Reaction R01518 (PSQ90_08045), as in step 3 of reaction sequence 2.
9) 2-Phospho-D-glycerate <=> Phosphoenolpyruvate. Reaction R00658 (eno), as in step 2 of reaction sequence 2.
10) Phosphoenolpyruvate => Pyruvate. ATP + Pyruvate <=> ADP + Phosphoenolpyruvate (R00200, EC 2.7.1.40). Catalysed by pyruvate kinase: pyk (PSQ90_11240).

Further reactions:
  alpha-D-Glucose <=> beta-D-Glucose (R01602, EC 5.1.3.3). Catalysed by aldose 1-epimerase: PSQ90_07915, PSQ90_14890.
  alpha-D-Glucose 6-phosphate <=> beta-D-Glucose 6-phosphate (R02739, EC 5.3.1.9). Catalysed by glucose-6-phosphate isomerase: pgi.
  alpha-D-Glucose 6-phosphate <=> beta-D-Fructose 6-phosphate (R02740, EC 5.3.1.9). Catalysed by glucose-6-phosphate isomerase: pgi.
  Pyruvate <=> Phosphoenolpyruvate. ATP + Pyruvate + Orthophosphate <=> AMP + Phosphoenolpyruvate + Diphosphate (R00206, EC 2.7.9.1). Catalysed by pyruvate, orthophosphate dikinase: PSQ90_12525.
  Acetate => Acetyl-CoA. ATP + Acetate + CoA <=> AMP + Diphosphate + Acetyl-CoA (R00235, EC 6.2.1.1). Catalysed by acetyl-CoA synthetase: PSQ90_02050, acs (PSQ90_14010).
  Acetaldehyde <=> Acetate. Acetaldehyde + NAD+ + H2O <=> Acetate + NADH + H+ (R00710, EC 1.2.1.3). Catalysed by aldehyde dehydrogenase (NAD+): PSQ90_04850.
  Ethanol <=> Acetaldehyde. Ethanol + NAD+ <=> Acetaldehyde + NADH + H+ (R00754, EC 1.1.1.1). Catalysed by S-(hydroxymethyl)glutathione dehydrogenase / alcohol dehydrogenase: PSQ90_15505.
  D-Glucose 1-phosphate <=> alpha-D-Glucose 6-phosphate (R00959, EC 5.4.2.2). Catalysed by phosphoglucomutase: PSQ90_13490.

The pathway described above: Glycolysis / Gluconeogenesis - Devosia rhodophyticola
KEGG pathway drp00010
Class: Metabolism > Carbohydrate metabolism

Glycolysis is the process of converting glucose into pyruvate and generating small amounts of ATP (energy) and NADH (reducing power). It is a central pathway that produces important precursor metabolites: six-carbon compounds of glucose-6P and fructose-6P and three-carbon compounds of glycerone-P, glyceraldehyde-3P, glycerate-3P, phosphoenolpyruvate, and pyruvate. Acetyl-CoA, another important precursor metabolite, is produced by oxidative decarboxylation of pyruvate. When the enzyme genes of this pathway are examined in completely sequenced genomes, the reaction steps of three-carbon compounds from glycerone-P to pyruvate form a conserved core module, which is found in almost all organisms and which sometimes contains operon structures in bacterial genomes. Gluconeogenesis is a synthesis pathway of glucose from noncarbohydrate precursors. It is essentially a reversal of glycolysis with minor variations of alternative paths.

Modules complete in this genome:
  Pyruvate oxidation, pyruvate => acetyl-CoA (M00307)
